# Thhalv10011534m.g targets

Organism: Eutrema salsugineum
Source: PlantRegMap
Method: promoter motif matches that lie in conserved elements or pass the FunTFBS conservation filter

Targets with a functional binding site (FunTFBS) (67):
Thhalv10000101m.g, Thhalv10000217m.g, Thhalv10000752m.g, Thhalv10000909m.g, Thhalv10001037m.g, Thhalv10001550m.g, Thhalv10001753m.g, Thhalv10003063m.g, Thhalv10003550m.g, Thhalv10004237m.g, Thhalv10004450m.g, Thhalv10004764m.g, Thhalv10005254m.g, Thhalv10005455m.g, Thhalv10005897m.g, Thhalv10005916m.g, Thhalv10006583m.g, Thhalv10007539m.g, Thhalv10007579m.g, Thhalv10008191m.g, Thhalv10008219m.g, Thhalv10008336m.g, Thhalv10008402m.g, Thhalv10008899m.g, Thhalv10010291m.g,
Thhalv10010359m.g, Thhalv10011757m.g, Thhalv10012201m.g, Thhalv10012431m.g, Thhalv10012494m.g, Thhalv10012586m.g, Thhalv10012930m.g, Thhalv10013017m.g, Thhalv10013165m.g, Thhalv10014242m.g, Thhalv10014849m.g, Thhalv10014851m.g, Thhalv10015459m.g, Thhalv10016634m.g, Thhalv10018620m.g, Thhalv10018925m.g, Thhalv10019019m.g, Thhalv10019659m.g, Thhalv10019938m.g, Thhalv10020567m.g, Thhalv10020827m.g, Thhalv10021092m.g, Thhalv10022635m.g, Thhalv10023006m.g, Thhalv10023296m.g,
Thhalv10024319m.g, Thhalv10024430m.g, Thhalv10024520m.g, Thhalv10024614m.g, Thhalv10025029m.g, Thhalv10025367m.g, Thhalv10025542m.g, Thhalv10025544m.g, Thhalv10025775m.g, Thhalv10026467m.g, Thhalv10027269m.g, Thhalv10028400m.g, Thhalv10028530m.g, Thhalv10028584m.g, Thhalv10028803m.g, Thhalv10029308m.g, Thhalv10029480m.g

Targets with a motif in a conserved element (130):
Thhalv10008856m.g, Thhalv10018071m.g, Thhalv10003628m.g, Thhalv10006376m.g, Thhalv10024825m.g, Thhalv10024566m.g, Thhalv10003730m.g, Thhalv10014214m.g, Thhalv10009905m.g, Thhalv10005377m.g, Thhalv10000398m.g, Thhalv10001465m.g, Thhalv10013195m.g, Thhalv10018920m.g, Thhalv10015174m.g, Thhalv10027628m.g, Thhalv10026550m.g, Thhalv10008965m.g, Thhalv10025780m.g, Thhalv10005852m.g, Thhalv10012425m.g, Thhalv10010122m.g, Thhalv10002461m.g, Thhalv10018073m.g, Thhalv10016611m.g,
Thhalv10009183m.g, Thhalv10010007m.g, Thhalv10014503m.g, Thhalv10016170m.g, Thhalv10001011m.g, Thhalv10016912m.g, Thhalv10001295m.g, Thhalv10015055m.g, Thhalv10008244m.g, Thhalv10022092m.g, Thhalv10006489m.g, Thhalv10014489m.g, Thhalv10013334m.g, Thhalv10028235m.g, Thhalv10013757m.g, Thhalv10014331m.g, Thhalv10004528m.g, Thhalv10017382m.g, Thhalv10017248m.g, Thhalv10007299m.g, Thhalv10015063m.g, Thhalv10020679m.g, Thhalv10014767m.g, Thhalv10014064m.g, Thhalv10007028m.g,
Thhalv10022431m.g, Thhalv10025883m.g, Thhalv10002635m.g, Thhalv10014945m.g, Thhalv10024716m.g, Thhalv10028907m.g, Thhalv10020695m.g, Thhalv10021704m.g, Thhalv10007169m.g, Thhalv10020195m.g, Thhalv10013396m.g, Thhalv10027485m.g, Thhalv10004584m.g, Thhalv10024466m.g, Thhalv10013499m.g, Thhalv10006114m.g, Thhalv10009462m.g, Thhalv10007636m.g, Thhalv10025420m.g, Thhalv10026070m.g, Thhalv10024517m.g, Thhalv10027034m.g, Thhalv10017621m.g, Thhalv10028951m.g, Thhalv10027965m.g,
Thhalv10025933m.g, Thhalv10022243m.g, Thhalv10012736m.g, Thhalv10010398m.g, Thhalv10026937m.g, Thhalv10025475m.g, Thhalv10000332m.g, Thhalv10021582m.g, Thhalv10020300m.g, Thhalv10009593m.g, Thhalv10024427m.g, Thhalv10014732m.g, Thhalv10021767m.g, Thhalv10007175m.g, Thhalv10018657m.g, Thhalv10001069m.g, Thhalv10023336m.g, Thhalv10013843m.g, Thhalv10021131m.g, Thhalv10012798m.g, Thhalv10002354m.g, Thhalv10007843m.g, Thhalv10003396m.g, Thhalv10021160m.g, Thhalv10017507m.g,
Thhalv10001446m.g, Thhalv10006597m.g, Thhalv10000118m.g, Thhalv10025622m.g, Thhalv10017597m.g, Thhalv10014990m.g, Thhalv10012890m.g, Thhalv10022627m.g, Thhalv10015894m.g, Thhalv10006565m.g, Thhalv10022657m.g, Thhalv10001545m.g, Thhalv10001596m.g, Thhalv10006645m.g, Thhalv10014165m.g, Thhalv10013682m.g, Thhalv10006654m.g, Thhalv10015375m.g, Thhalv10009681m.g, Thhalv10024652m.g, Thhalv10020676m.g, Thhalv10014140m.g, Thhalv10009206m.g, Thhalv10019864m.g, Thhalv10009015m.g,
Thhalv10011601m.g, Thhalv10016619m.g, Thhalv10027681m.g, Thhalv10000059m.g, Thhalv10015578m.g
